NAD(+) biosynthesis in Illadopsis cleaveri

Class: Cofactor biosynthesis. Proteins placed by automatic annotation (unreviewed entries).

Sub-pathway: nicotinamide D-ribonucleotide from 5-phospho-alpha-D-ribose 1-diphosphate and nicotinamide
Step 1 of 1: nicotinamide phosphoribosyltransferase (EC 2.4.2.12). Genes: Nampt (ILLCLE_R02207, A0A7L1BXG2)
  beta-nicotinamide D-ribonucleotide + diphosphate = 5-phospho-alpha-D-ribose 1-diphosphate + nicotinamide + H(+) [RHEA:16149]

Sub-pathway: nicotinate D-ribonucleotide from nicotinate
Step 1 of 1: nicotinate phosphoribosyltransferase (EC 6.3.4.21). Genes: Naprt (ILLCLE_R03943, A0A7L1C433)
  5-phospho-alpha-D-ribose 1-diphosphate + nicotinate + ATP + H2O = nicotinate beta-D-ribonucleotide + ADP + phosphate + diphosphate [RHEA:36163]

Sub-pathway: deamido-NAD(+) from nicotinate D-ribonucleotide
Step 1 of 1: nicotinate-nucleotide adenylyltransferase (EC 2.7.7.18); nicotinamide-nucleotide adenylyltransferase (EC 2.7.7.1). Genes: Nmnat3 (ILLCLE_R02978, A0A7L1BK47), Nmnat2 (ILLCLE_R06975, A0A7L1BZE9), Nmnat1 (ILLCLE_R00406, A0A7L1CCJ3)
  nicotinate beta-D-ribonucleotide + ATP + H(+) = deamido-NAD(+) + diphosphate [RHEA:22860]
  beta-nicotinamide D-ribonucleotide + ATP + H(+) = diphosphate + NAD(+) [RHEA:21360]

Not placed at a step:
Other members. Genes: Nadsyn1 (ILLCLE_R12792, A0A7L1BGQ8), Qprt_0 (ILLCLE_R12967, A0A7L1BQL1), Qprt_1 (ILLCLE_R05727, A0A7L1CNN9)
